# Nitrotoluene degradation - Paracoccus yeei
KEGG pathway pye00633
Organism: Paracoccus yeei (Prokaryotes > Bacteria > Alphaproteobacteria > Paracoccus)
Projected from a reference pathway through KEGG orthologs, so not all of it need apply to this organism.
Class: Metabolism > Xenobiotics biodegradation and metabolism

Reactions
  2,4-Diamino-6-nitrotoluene <=> 2,4-Diamino-6-hydroxylaminotoluene (R08034, EC 1.12.99.6). Catalysed by hydrogenase large subunit: A6J80_04200; hydrogenase small subunit: A6J80_04205; uptake hydrogenase small subunit: A6J80_04220; uptake hydrogenase large subunit: A6J80_04215.
  2,4-Dinitrotoluene => 4-Methyl-5-nitrocatechol. 2,4-Dinitrotoluene + NADH + Oxygen + H+ <=> 4-Methyl-5-nitrocatechol + NAD+ + Nitrite (R09233, EC 1.14.12.24). Catalysed by naphthalene 1,2-dioxygenase ferredoxin reductase component: A6J80_03590.
